Parathyroid hormone synthesis, secretion and action - Neogale vison (American mink)
KEGG pathway nvs04928
Organism: Neogale vison (American mink) (Eukaryotes > Animals > Mammals > Carnivora)
Genes are placed on KEGG's reference pathway by orthology. The organism may not use every step.
Class: Organismal Systems > Endocrine system

## Interactions and regulation (reference wiring, genes placed by orthology)
  Calcium cation activates CASR.
  CASR activates GNAI3/GNAI1/GNAI2 and GNAQ/GNA11.
  GNAI3/GNAI1/GNAI2 inhibits ADCY1 group (ADCY1, ADCY2, ADCY3, ADCY4, ADCY5, ADCY6, ADCY7, ADCY8, ADCY9).
  ADCY1 group activates 3',5'-Cyclic AMP.
  GNAQ/GNA11 activates PLCB3/PLCB1/PLCB4.
  PLCB3/PLCB1/PLCB4 activates D-myo-Inositol 1,4,5-trisphosphate.
  D-myo-Inositol 1,4,5-trisphosphate activates ITPR1/ITPR2/ITPR3.
  GCM1/GCM2 induces expression of PTH.
  MAFB induces expression of PTH.
  GATA3 induces expression of PTH.
  SP1 induces expression of PTH.
  FGF23 activates FGFR1.
  FGFR1 binds KL.
  Calcitriol activates VDR.
  VDR represses expression of PTH.
  MAPK3/MAPK1 activates EGR1.
  EGR1 represses expression of PTH.
  The complex of FGFR1 + KL indirectly activates MAPK3/MAPK1.
  MAPK3/MAPK1 activates SGK1 by phosphorylation.
  MAPK3/MAPK1 indirectly inhibits 122892188 [CYP27B1].
  MAPK3/MAPK1 indirectly activates 122915540 [CYP24A1].
  SGK1 activates WNK1 group (WNK1, WNK3, WNK4, WNK2) and NHERF1 by phosphorylation.
  WNK1 group activates TRPV5 and STK39 group (STK39, OXSR1, 122906838 [OXSR1], 122907800 [OXSR1]) by phosphorylation.
  STK39 group activates SLC12A3 by phosphorylation.
  Calcium cation activates PRKCA/PRKCB/PRKCG.
  PRKCA/PRKCB/PRKCG activates TRPV5 and NHERF1 by phosphorylation.
  SLC34A2/SLC34A1/SLC34A3 binds NHERF1.
  PTH activates PTH1R.
  PTH1R activates ARRB2/ARRB1, GNAQ/GNA11, 122915932 [GNAS]/122915933 [GNAS], GNA12/GNA13 and GNAI3/GNAI1/GNAI2.
  PLCB3/PLCB1/PLCB4 activates Diacylglycerol.
  Diacylglycerol activates PRKCA/PRKCB/PRKCG.
  GNA12/GNA13 activates ARHGEF1/ARHGEF11/AKAP13.
  ARHGEF1/ARHGEF11/AKAP13 activates RHOA.
  RHOA activates PLD2/PLD1.
  122915932 [GNAS]/122915933 [GNAS] activates ADCY1 group.
  3',5'-Cyclic AMP activates PRKACB/PRKACA.
  PRKACB/PRKACA indirectly activates 122892188 [CYP27B1].
  PRKACB/PRKACA indirectly inhibits 122915540 [CYP24A1] and MEF2A/MEF2C/MEF2D.
  PRKACB/PRKACA activates TRPV5, NHERF1, CREB1 group (CREB1, ATF2, CREB3L2, CREB3L3, CREB3L1, CREB3, CREB3L4, ATF4, CREB5, ATF6B) and RUNX2 by phosphorylation.
  PRKACB/PRKACA indirectly induces expression of NR4A2.
  NR4A2 induces expression of FGF23.
  MEF2A/MEF2C/MEF2D induces expression of SOST.
  RUNX2 induces expression of MMP13.
  CREB1 group induces expression of TNFSF11, BCL2, CDKN1A and FOS.
  ARRB2/ARRB1 activates ARAF/BRAF/RAF1.
  ARAF/BRAF/RAF1 activates MAP2K1 by phosphorylation.
  MAP2K1 activates MAPK3/MAPK1 by phosphorylation.
  GNAI3/GNAI1/GNAI2 activates MMP14 group (MMP14, MMP15, MMP16, MMP17, MMP24, MMP25).
  MMP14 group activates HBEGF.
  HBEGF activates EGFR.
  EGFR indirectly activates MAPK3/MAPK1.
  PTHLH activates PTH1R.
  JUND induces expression of BGLAP and LRP6/LRP5.
  FOS binds RUNX2.

## Genes
  PLD2 (122906672): phospholipase D2 isoform X1 [K01115; EC 3.1.4.4]
  PLD1 (122908696): phospholipase D1 isoform X1 [K01115; EC 3.1.4.4]
  BCL2 (122902835): apoptosis regulator Bcl-2 isoform X1 [K02161]
  PRKCA (122906063): protein kinase C alpha type [K02677; EC 2.7.11.13]
  LRP6 (122891913): low-density lipoprotein receptor-related protein 6 [K03068]
  LRP5 (122913722): low-density lipoprotein receptor-related protein 5 [K03068]
  PRKACB (122900129): cAMP-dependent protein kinase catalytic subunit beta isoform X1 [K04345; EC 2.7.11.11]
  PRKACA (122909651): cAMP-dependent protein kinase catalytic subunit alpha [K04345; EC 2.7.11.11]
  GNA12 (122896083): guanine nucleotide-binding protein subunit alpha-12 [K04346]
  EGFR (122904647): epidermal growth factor receptor [K04361; EC 2.7.10.1]
  FGFR1 (122889876): fibroblast growth factor receptor 1 isoform X1 [K04362; EC 2.7.10.1]
  BRAF (122905138): serine/threonine-protein kinase B-raf isoform X1 [K04365; EC 2.7.11.1]
  RAF1 (122909192): RAF proto-oncogene serine/threonine-protein kinase isoform X1 [K04366; EC 2.7.11.1]
  MAP2K1 (122892965): dual specificity mitogen-activated protein kinase kinase 1 [K04368; EC 2.7.12.2]
  MAPK3 (122895342): mitogen-activated protein kinase 3 [K04371; EC 2.7.11.24]
  MAPK1 (122903200): mitogen-activated protein kinase 1 [K04371; EC 2.7.11.24]
  ATF4 (122891883): cyclic AMP-dependent transcription factor ATF-4 [K04374]
  FOS (122893478): proto-oncogene c-Fos [K04379]
  ARRB2 (122906677): beta-arrestin-2 isoform X1 [K04439]
  ARRB1 (122912577): beta-arrestin-1 isoform X1 [K04439]
  JUND (122909589): transcription factor jun-D [K04449]
  ATF2 (122902614): cyclic AMP-dependent transcription factor ATF-2 isoform X1 [K04450]
  MEF2C (122917653): myocyte-specific enhancer factor 2C isoform X1 [K04454]
  RHOA (122909429): transforming protein RhoA [K04513]
  PTH1R (122909487): parathyroid hormone receptor 1 [K04585]
  CASR (122908885): calcium-sensing receptor [K04612]
  GNAI3 (122900295): guanine nucleotide-binding protein G(i) subunit alpha-3 [K04630]
  GNAI1 (122904758): guanine nucleotide-binding protein G(i) subunit alpha-1 isoform X1 [K04630]
  GNAI2 (122909406): guanine nucleotide-binding protein G(i) subunit alpha-2 [K04630]
  122915932: guanine nucleotide-binding protein G(s) subunit alpha [K04632]
  122915933: guanine nucleotide-binding protein G(s) subunit alpha [K04632]
  GNAQ (122917675): guanine nucleotide-binding protein G(q) subunit alpha [K04634]
  GNA11 (122909893): guanine nucleotide-binding protein subunit alpha-11 [K04635]
  GNA13 (122906056): guanine nucleotide-binding protein subunit alpha-13 [K04639]
  SP1 (122892412): transcription factor Sp1 [K04684]
  ITPR1 (122909251): inositol 1,4,5-trisphosphate receptor type 1 isoform X1 [K04958]
  ITPR2 (122891087): inositol 1,4,5-trisphosphate receptor type 2 [K04959]
  ITPR3 (122910530): inositol 1,4,5-trisphosphate receptor type 3 isoform X1 [K04960]
  TRPV5 (122905155): transient receptor potential cation channel subfamily V member 5 [K04974]
  PTH (122914269): parathyroid hormone [K05261]
  TNFSF11 (122907860): tumor necrosis factor ligand superfamily member 11 [K05473]
  PLCB3 (122913059): 1-phosphatidylinositol 4,5-bisphosphate phosphodiesterase beta-3 [K05858; EC 3.1.4.11]
  PLCB1 (122916255): 1-phosphatidylinositol 4,5-bisphosphate phosphodiesterase beta-1 isoform X1 [K05858; EC 3.1.4.11]
  PLCB4 (122916256): 1-phosphatidylinositol 4,5-bisphosphate phosphodiesterase beta-4 isoform X1 [K05858; EC 3.1.4.11]
  CREB1 (122902244): cyclic AMP-responsive element-binding protein 1 isoform X1 [K05870]
  CDKN1A (122907321): cyclin-dependent kinase inhibitor 1 [K06625]
  122915540: 1,25-dihydroxyvitamin D(3) 24-hydroxylase, mitochondrial [K07436; EC 1.14.15.16]
  122892188: 25-hydroxyvitamin D-1 alpha hydroxylase, mitochondrial isoform X1 [K07438; EC 1.14.15.18]
  MMP14 (122893172): matrix metalloproteinase-14 [K07763; EC 3.4.24.80]
  MMP13 (122913957): matrix metalloproteinase-13 (collagenase 3) [K07994; EC 3.4.24.-]
  MMP15 (122911403): matrix metalloproteinase-15 (membrane-inserted) [K07995; EC 3.4.24.-]
  MMP16 (122904463): matrix metalloproteinase-16 (membrane-inserted) [K07996; EC 3.4.24.-]
  MMP17 (122901986): matrix metalloproteinase-17 (membrane-inserted) [K07997; EC 3.4.24.-]
  MMP24 (122916127): matrix metalloproteinase-24 (membrane-inserted) [K08002; EC 3.4.24.-]
  MMP25 (122895692): matrix metalloproteinase-25 (membrane-inserted) [K08003; EC 3.4.24.-]
  ADCY1 (122904661): adenylate cyclase type 1 [K08041; EC 4.6.1.1]
  ADCY2 (122896073): adenylate cyclase type 2 [K08042; EC 4.6.1.1]
  ADCY3 (122915263): adenylate cyclase type 3 [K08043; EC 4.6.1.1]
  ADCY4 (122893638): adenylate cyclase type 4 [K08044; EC 4.6.1.1]
  ADCY5 (122908870): adenylate cyclase type 5 isoform X1 [K08045; EC 4.6.1.1]
  ADCY6 (122892410): adenylate cyclase type 6 [K08046; EC 4.6.1.1]
  ADCY7 (122911463): adenylate cyclase type 7 isoform X1 [K08047; EC 4.6.1.1]
  ADCY8 (122904294): adenylate cyclase type 8 [K08048; EC 4.6.1.1]
  ADCY9 (122895879): adenylate cyclase type 9 [K08049; EC 4.6.1.1]
  HBEGF (122890805): heparin-binding EGF-like growth factor [K08523]
  RXRA (122917108): retinoic acid receptor RXR-alpha isoform X1 [K08524]
  RXRB (122910933): retinoic acid receptor RXR-beta isoform X1 [K08525]
  RXRG (122918089): retinoic acid receptor RXR-gamma isoform X1 [K08526]
  VDR (122891522): vitamin D3 receptor [K08539]
  NR4A2 (122902505): nuclear receptor subfamily 4 group A member 2 isoform X1 [K08558]
  STK39 (122902560): STE20/SPS1-related proline-alanine-rich protein kinase isoform X1 [K08835; EC 2.7.11.1]
  122906838: serine/threonine-protein kinase OSR1-like [K08835; EC 2.7.11.1]
  122907800: serine/threonine-protein kinase OSR1-like [K08835; EC 2.7.11.1]
  OXSR1 (122909078): serine/threonine-protein kinase OSR1 isoform X1 [K08835; EC 2.7.11.1]
  ARAF (122897579): serine/threonine-protein kinase A-Raf isoform X1 [K08845; EC 2.7.11.1]
  WNK1 (122891969): serine/threonine-protein kinase WNK1 isoform X1 [K08867; EC 2.7.11.1]
  WNK3 (122896337): serine/threonine-protein kinase WNK3 isoform X1 [K08867; EC 2.7.11.1]
  WNK4 (122906178): serine/threonine-protein kinase WNK4 isoform X1 [K08867; EC 2.7.11.1]
  WNK2 (122917781): serine/threonine-protein kinase WNK2 [K08867; EC 2.7.11.1]
  MAFB (122916077): transcription factor MafB [K09036]
  CREB5 (122904940): cyclic AMP-responsive element-binding protein 5 isoform X1 [K09047]
  CREB3L2 (122905111): cyclic AMP-responsive element-binding protein 3-like protein 2 isoform X1 [K09048]
  CREB3L3 (122910819): cyclic AMP-responsive element-binding protein 3-like protein 3 isoform X1 [K09048]
  CREB3L1 (122912878): cyclic AMP-responsive element-binding protein 3-like protein 1 [K09048]
  CREB3 (122917481): cyclic AMP-responsive element-binding protein 3 isoform X1 [K09048]
  CREB3L4 (122918221): cyclic AMP-responsive element-binding protein 3-like protein 4 isoform X1 [K09048]
  ATF6B (122911345): cyclic AMP-dependent transcription factor ATF-6 beta [K09049]
  EGR1 (122891163): early growth response protein 1 [K09203]
  MEF2A (122893015): myocyte-specific enhancer factor 2A isoform X1 [K09260]
  MEF2D (122918301): myocyte-specific enhancer factor 2D isoform X1 [K09262]
  RUNX2 (122908797): runt-related transcription factor 2 isoform X1 [K09278]
  ARHGEF1 (122912005): rho guanine nucleotide exchange factor 1 isoform X1 [K12330]
  ARHGEF11 (122918318): rho guanine nucleotide exchange factor 11 isoform X1 [K12331]
  PDE4D (122889248): cAMP-specific 3',5'-cyclic phosphodiesterase 4D isoform X1 [K13293; EC 3.1.4.53]
  PDE4B (122900058): cAMP-specific 3',5'-cyclic phosphodiesterase 4B isoform X1 [K13293; EC 3.1.4.53]
  PDE4C (122909594): LOW QUALITY PROTEIN: cAMP-specific 3',5'-cyclic phosphodiesterase 4C [K13293; EC 3.1.4.53]
  PDE4A (122909733): cAMP-specific 3',5'-cyclic phosphodiesterase 4A isoform X1 [K13293; EC 3.1.4.53]
  SGK1 (122906460): serine/threonine-protein kinase Sgk1 isoform X1 [K13302; EC 2.7.11.1]
  NHERF1 (122906012): Na(+)/H(+) exchange regulatory cofactor NHE-RF1 [K13365]
  SLC12A3 (122911426): solute carrier family 12 member 3 isoform X1 [K14426]
  SLC34A2 (122890124): sodium-dependent phosphate transport protein 2B [K14683]
  SLC34A1 (122892308): sodium-dependent phosphate transport protein 2A isoform X1 [K14683]
  SLC34A3 (122916808): sodium-dependent phosphate transport protein 2C [K14683]
  KL (122907012): klotho [K14756; EC 3.2.1.31]
  AKAP13 (122894117): A-kinase anchor protein 13 isoform X1 [K16529]
  SOST (122907587): sclerostin [K16834]
  GATA3 (122890841): trans-acting T-cell-specific transcription factor GATA-3 isoform X1 [K17895]
  PRKCB (122895627): protein kinase C beta type isoform X1 [K19662; EC 2.7.11.13]
  PRKCG (122911685): protein kinase C gamma type [K19663; EC 2.7.11.13]
  GCM1 (122899716): chorion-specific transcription factor GCMa isoform X1 [K21598]
  GCM2 (122908269): chorion-specific transcription factor GCMb [K21598]
  FGF23 (122892167): fibroblast growth factor 23 [K22428]
  PTHLH (122891557): parathyroid hormone-related hormone [K22608]
  BGLAP (122918293): osteocalcin [K22609]
